# Retinol metabolism - Cebus imitator (Panamanian white-faced capuchin)
KEGG pathway cimi00830
Organism: Cebus imitator (Panamanian white-faced capuchin) (Eukaryotes > Animals > Mammals > Primates)
The steps and any description are KEGG's general ones. This genome's genes are matched to them by orthology.
Class: Metabolism > Metabolism of cofactors and vitamins

[Reactions]
beta-Carotene => Retinal. beta-Carotene + Oxygen <=> 2 Retinal (R00032, EC 1.13.11.63). Catalysed by beta-carotene 15,15'-dioxygenase: BCO1 (108313451).
Retinal => Retinoate. Retinal + NAD+ + H2O <=> Retinoate + NADH + H+ (R02123, EC 1.2.1.36). Catalysed by retinal dehydrogenase: ALDH1A1 (108287811), ALDH1A3 (108296350), ALDH1A2 (108306805).
Retinoate => all-trans-Retinoyl-beta-glucuronide. Retinoate + UDP-glucuronate <=> all-trans-Retinoyl-beta-glucuronide + UDP (R02902, EC 2.4.1.17). Catalysed by glucuronosyltransferase: UGT2A1 (108284779), 108284781, 108284782, 108284784, UGT2B17 (108294644), UGT2A3 (108294645), 108294646, 108310620, 108310640.
Retinoate => all-trans-18-Hydroxyretinoic acid. Retinoate + [Reduced NADPH---hemoprotein reductase] + Oxygen <=> all-trans-18-Hydroxyretinoic acid + [Oxidized NADPH---hemoprotein reductase] + H2O (R08390, EC 1.14.14.1, 1.14.14.-). Catalysed by cytochrome P450 family 1 subfamily A1: CYP1A1 (108298444); cytochrome P450 family 2 subfamily C: CYP2C76 (108282285); long-chain fatty acid omega-monooxygenase: CYP4A11 (108312793); cytochrome P450 family 26 subfamily A: CYP26A1 (108282300); cytochrome P450 family 26 subfamily B: CYP26B1 (108299613); cytochrome P450 family 26 subfamily C: CYP26C1 (108282302); cytochrome P450 family 3 subfamily A4: CYP3A4 (108308036); cytochrome P450 family 3 subfamily A5: CYP3A5 (108308035); cytochrome P450 family 2 subfamily B6: CYP2B6 (108285668); cytochrome P450 family 2 subfamily C8: CYP2C8 (108281688); cytochrome P450 family 2 subfamily C18: CYP2C18 (108298685).
Retinoate => all-trans-5,6-Epoxyretinoic acid. Retinoate + NADPH + H+ + Oxygen <=> all-trans-5,6-Epoxyretinoic acid + NADP+ + H2O (R08391, EC 1.14.14.1, 1.14.14.-). Catalysed by cytochrome P450 family 3 subfamily A4: CYP3A4; cytochrome P450 family 3 subfamily A5: CYP3A5; cytochrome P450 family 2 subfamily B6: CYP2B6.
Retinoate => all-trans-4-Hydroxyretinoic acid. Retinoate + [Reduced NADPH---hemoprotein reductase] + Oxygen <=> all-trans-4-Hydroxyretinoic acid + [Oxidized NADPH---hemoprotein reductase] + H2O (R08392, EC 1.14.14.1, 1.14.14.-). Catalysed by cytochrome P450 family 1 subfamily A1: CYP1A1; cytochrome P450 family 2 subfamily C: CYP2C76; cytochrome P450 family 2 subfamily W1: CYP2W1 (108288997); cytochrome P450 family 26 subfamily A: CYP26A1; cytochrome P450 family 26 subfamily B: CYP26B1; cytochrome P450 family 26 subfamily C: CYP26C1; cytochrome P450 family 3 subfamily A4: CYP3A4; cytochrome P450 family 3 subfamily A5: CYP3A5; cytochrome P450 family 2 subfamily B6: CYP2B6; cytochrome P450 family 2 subfamily C8: CYP2C8; cytochrome P450 family 2 subfamily C18: CYP2C18.
Retinal => Retinoate. Retinal + Oxygen + H2O <=> Retinoate + Hydrogen peroxide (R02125, EC 1.2.3.1). Catalysed by aldehyde oxidase: 108315708, 108315709, 108315736.
11-cis-Retinal <=> 11-cis-Retinol. 11-cis-Retinol + NAD+ <=> 11-cis-Retinal + NADH + H+ (R03048, EC 1.1.1.315, 1.1.1.-). Catalysed by 11-cis-retinol dehydrogenase / 3alpha-hydroxysteroid dehydrogenase: RDH5 (108296819); retinol dehydrogenase 10: RDH10 (108315127).
11-cis-Retinol => 11-cis-Retinyl palmitate. Palmitoyl-CoA + 11-cis-Retinol <=> CoA + 11-cis-Retinyl palmitate (R08381, EC 2.3.1.76). Catalysed by diacylglycerol O-acyltransferase 1: DGAT1 (108291330).
11-cis-Retinol => 11-cis-Retinyl palmitate. Palmitoylphosphatidylcholine + 11-cis-Retinol <=> 11-cis-Retinyl palmitate + 2-Acyl-sn-glycero-3-phosphocholine (R08389, EC 2.3.1.135). Catalysed by phosphatidylcholine-retinol O-acyltransferase: LRAT (108282789).
11-cis-Retinal <=> 11-cis-Retinol. 11-cis-Retinol + NADP+ <=> 11-cis-Retinal + NADPH + H+ (R08380, EC 1.1.1.-). Catalysed by retinol dehydrogenase 10: RDH10; retinol dehydrogenase 11: RDH11 (108284224).
9-cis-Retinol <=> 9-cis-Retinal. 9-cis-Retinol + NAD+ <=> 9-cis-Retinal + NADH + H+ (R08382, EC 1.1.1.315). Catalysed by 11-cis-retinol dehydrogenase / 3alpha-hydroxysteroid dehydrogenase: RDH5.
9-cis-Retinal => 9-cis-Retinoic acid. 9-cis-Retinal + Oxygen + H2O <=> 9-cis-Retinoic acid + Hydrogen peroxide (R08384, EC 1.2.3.1). Catalysed by aldehyde oxidase: 108315708, 108315709, 108315736.
9-cis-Retinal => 9-cis-Retinoic acid. 9-cis-Retinal + NAD+ + H2O <=> 9-cis-Retinoic acid + NADH + H+ (R08385, EC 1.2.1.36). Catalysed by retinal dehydrogenase: ALDH1A1, ALDH1A3, ALDH1A2.
9-cis-Retinol <=> 9-cis-Retinal. 9-cis-Retinol + NADP+ <=> 9-cis-Retinal + NADPH + H+ (R08383, EC 1.1.1.-). Catalysed by dehydrogenase/reductase SDR family member 4: 108315361; retinol dehydrogenase 11: RDH11; retinol dehydrogenase 12: RDH12 (108284251).
Retinol <=> Retinal. Retinol + NAD+ <=> Retinal + NADH + H+ (R02124, EC 1.1.1.1, 1.1.1.105). Catalysed by S-(hydroxymethyl)glutathione dehydrogenase / alcohol dehydrogenase: ADH5 (108294342); retinol dehydrogenase / 3alpha-hydroxysteroid dehydrogenase: DHRS9 (108295277); retinol dehydrogenase 16: RDH16 (108309707); 17beta-estradiol 17-dehydrogenase / all-trans-retinol dehydrogenase (NAD+) / 3alpha(17beta)-hydroxysteroid dehydrogenase (NAD+): HSD17B6 (108309703); alcohol dehydrogenase 1/7: ADH7 (108291186), 108291188, 108294334, 108294353; alcohol dehydrogenase 6: 108294356; alcohol dehydrogenase 4: ADH4 (108294341); all-trans-retinol dehydrogenase (NAD+): SDR16C5 (108306739); dehydrogenase/reductase SDR family member 7C: DHRS7C (108306495).
Retinol => Retinyl ester. Acyl-CoA + Retinol <=> CoA + Retinyl ester (R02366, EC 2.3.1.76). Catalysed by diacylglycerol O-acyltransferase 1: DGAT1; diacylglycerol O-acyltransferase 2-like protein 4: AWAT2 (108285535).
Retinyl ester => Retinol. Retinyl palmitate + H2O <=> Retinol + Hexadecanoic acid (R02368, EC 3.1.1.-). Catalysed by patatin-like phospholipase domain-containing protein 4: PNPLA4 (108291463).
Retinol <=> Retinyl palmitate. Palmitoyl-CoA + Retinol <=> CoA + Retinyl palmitate (R02367, EC 2.3.1.76). Catalysed by diacylglycerol O-acyltransferase 1: DGAT1; diacylglycerol O-acyltransferase 2-like protein 4: AWAT2.
Retinol => all-trans-13,14-Dihydroretinol. all-trans-13,14-Dihydroretinol + Acceptor <=> Retinol + Reduced acceptor (R07163, EC 1.3.99.23). Catalysed by all-trans-retinol 13,14-reductase: 108295688.
Retinol <=> Retinal. Retinol + NADP+ <=> Retinal + NADPH + H+ (R08379, EC 1.1.1.300, 1.1.1.-). Catalysed by short-chain dehydrogenase/reductase 3: DHRS3 (108286613); dehydrogenase/reductase SDR family member 4: 108315361; retinol dehydrogenase 8: RDH8 (108283699); retinol dehydrogenase 10: RDH10; retinol dehydrogenase 11: RDH11; retinol dehydrogenase 12: RDH12; retinol dehydrogenase 13: RDH13 (108316602).
Retinol => Retinyl ester. Phosphatidylcholine + Retinol <=> 2-Acyl-sn-glycero-3-phosphocholine + Retinyl ester (R08387, EC 2.3.1.135). Catalysed by phosphatidylcholine-retinol O-acyltransferase: LRAT.
Retinyl ester => 11-cis-Retinol. Retinyl ester + H2O <=> 11-cis-Retinol + Fatty acid (R08388, EC 3.1.1.64). Catalysed by retinoid isomerohydrolase / lutein isomerase: RPE65 (108305985).
Retinol => all-trans-3,4-Didehydroretinol. Retinol + 2 Reduced adrenal ferredoxin + 2 H+ + Oxygen <=> all-trans-3,4-Didehydroretinol + 2 Oxidized adrenal ferredoxin + 2 H2O (R11952, EC 1.14.19.53). Catalysed by all-trans-retinol 3,4-desaturase: CYP27C1 (108297966).
